L-tryptophan biosynthesis in Catenovulum maritimum

Class: Amino-acid biosynthesis. Proteins placed by automatic annotation (unreviewed entries).

Sub-pathway: L-tryptophan from chorismate
Step 1 of 5: anthranilate synthase (EC 4.1.3.27). Genes: XM47_09395 (A0A0J8GRB7)
  chorismate + L-glutamine = anthranilate + pyruvate + L-glutamate + H(+) [RHEA:21732]
Step 2 of 5: anthranilate phosphoribosyltransferase (EC 2.4.2.18). Genes: trpD (XM47_09385, A0A0J8GXB5)
  N-(5-phospho-beta-D-ribosyl)anthranilate + diphosphate = 5-phospho-alpha-D-ribose 1-diphosphate + anthranilate [RHEA:11768]
Step 4 of 5: indole-3-glycerol-phosphate synthase (EC 4.1.1.48); phosphoribosylanthranilate isomerase (EC 5.3.1.24). Genes: trpC (XM47_09380, A0A0J8GQY6)
  1-(2-carboxyphenylamino)-1-deoxy-D-ribulose 5-phosphate + H(+) = (1S,2R)-1-C-(indol-3-yl)glycerol 3-phosphate + CO2 + H2O [RHEA:23476]
  N-(5-phospho-beta-D-ribosyl)anthranilate = 1-(2-carboxyphenylamino)-1-deoxy-D-ribulose 5-phosphate [RHEA:21540]
Step 5 of 5: tryptophan synthase (EC 4.2.1.20). Genes: trpB (XM47_09375, A0A0J8GRN0), trpA (XM47_09370, A0A0J8GVB1)
  (1S,2R)-1-C-(indol-3-yl)glycerol 3-phosphate + L-serine = D-glyceraldehyde 3-phosphate + L-tryptophan + H2O [RHEA:10532]
